AGORA2 Clostridium stercorarium subsp leptospartum DSM 9219: Citric acid cycle
Organism: Clostridium stercorarium subsp leptospartum DSM 9219
13 reactions and 10 genes.

1. aconitase (half-reaction A, Citrate hydro-lyase) (ACONTa), EC 4.2.1.3
   Citrate <-> cis-Aconitate + H2O  (cytosol)
   Genes: unknown gene and CSTERLE_RS03515
   MetaNetX MNXR443

2. aconitase (half-reaction B, Isocitrate hydro-lyase) (ACONTb), EC 4.2.1.3
   cis-Aconitate + H2O <-> Isocitrate  (cytosol)
   Genes: CSTERLE_RS03515 and unknown gene
   MetaNetX MNXR30609

3. isocitrate dehydrogenase NAD (ICDHx), EC 1.1.1.41
   Isocitrate + NAD+ <-> 2-Oxoglutarate + CO2 + NADH  (cytosol)
   MetaNetX MNXR31728

4. isocitrate dehydrogenase (NADP) (ICDHyr), EC 1.1.1.42
   Isocitrate + NADP+ <-> 2-Oxoglutarate + CO2 + NADPH  (cytosol)

5. 2-oxoglutarate synthase (rev) (OOR2r), EC 1.2.7.3
   CO2 + Reduced ferredoxin + Succinyl-CoA <-> 2-Oxoglutarate + CoA + Oxidized ferredoxin + H+  (cytosol)
   Genes: CSTERLE_RS05905 or CSTERLE_RS05915 or CSTERLE_RS05910 or CSTERLE_RS05900
   MetaNetX MNXR84838

6. Oxaloacetate synthase, reversible (OAASr), EC 2.3.3.1, 2.3.3.3, 4.1.3.7
   Citrate + CoA + H+ <-> Acetyl-CoA + H2O + Oxaloacetate  (cytosol)
   Genes: CSTERLE_RS05365 or CSTERLE_RS11805
   MetaNetX MNXR1298

7. succinate dehyrdogenase (SUCD4), EC 1.3.99.1
   FADH2 + Ubiquinone-8 <-> FAD + Ubiquinol-8  (cytosol)
   Genes: CSTERLE_RS00205 and unknown gene
   MetaNetX MNXR84240

8. fumarate reductase (FRD2), EC 1.3.99.1
   Fumarate + Menaquinol 8 -> Menaquinone 8 + Succinate  (cytosol)
   Genes: CSTERLE_RS00205 or (CSTERLE_RS00205 and unknown gene)
   MetaNetX MNXR26704

9. succinate dehydrogenase (SUCD1), EC 1.3.5.2
   FAD + Succinate <-> FADH2 + Fumarate  (cytosol)
   Genes: unknown gene and CSTERLE_RS00205 and unknown gene
   MetaNetX MNXR82874

10. fumarate reductase (FRD3), EC 1.3.99.1
   2-Demethylmenaquinol 8 + Fumarate -> 2-Demethylmenaquinone 8 + Succinate  (cytosol)
   Genes: CSTERLE_RS00205 or (unknown gene and CSTERLE_RS00205)
   MetaNetX MNXR69006

11. succinate dehydrogenase (irreversible) (SUCDi), EC 1.3.5.2
   Ubiquinone-8 + Succinate -> Fumarate + Ubiquinol-8  (cytosol)
   Genes: CSTERLE_RS00205 or (CSTERLE_RS00205 and unknown gene)
   MetaNetX MNXR69008

12. fumarate reductase (FRD7), EC 1.3.99.1
   Fumarate + Ubiquinol-8 -> Ubiquinone-8 + Succinate  (cytosol)

13. Fumarase (FUM), EC 4.2.1.2
   Fumarate + H2O <-> L-malate  (cytosol)
   Genes: CSTERLE_RS05890 or CSTERLE_RS05465
   Rhea 12463; KEGG R01082; MetaNetX MNXR99705